A KEGG organism pathway
Organism: Pedobacter paludisoli MW01-1-1 (Prokaryotes > Bacteria > Bacteroidota > Sphingobacteriales)
Derived from the reference map by orthology, which does not show that the pathway is active here.
Only part of this genome's gene assignments is listed here.

Reactions:
* Acetyl-[acyl-carrier protein] + Malonyl-[acyl-carrier protein] => Acetoacetyl-[acp]. Acetyl-[acyl-carrier protein] + Malonyl-[acyl-carrier protein] <=> Acetoacetyl-[acp] + CO2 + Acyl-carrier protein (R04355, EC 2.3.1.179). Catalysed by 3-oxoacyl-[acyl-carrier-protein] synthase II: fabF (ACJVDK_15820).
* Butyryl-[acp] + Malonyl-[acyl-carrier protein] => 3-Oxohexanoyl-[acp]. Butyryl-[acp] + Malonyl-[acyl-carrier protein] <=> 3-Oxohexanoyl-[acp] + CO2 + Acyl-carrier protein (R04952, EC 2.3.1.179). Catalysed by 3-oxoacyl-[acyl-carrier-protein] synthase II: fabF.
* Hexanoyl-[acp] + Malonyl-[acyl-carrier protein] => 3-Oxooctanoyl-[acp]. Hexanoyl-[acp] + Malonyl-[acyl-carrier protein] <=> 3-Oxooctanoyl-[acp] + CO2 + Acyl-carrier protein (R04957, EC 2.3.1.179). Catalysed by 3-oxoacyl-[acyl-carrier-protein] synthase II: fabF.
* Octanoyl-[acp] + Malonyl-[acyl-carrier protein] => 3-Oxodecanoyl-[acp]. Octanoyl-[acp] + Malonyl-[acyl-carrier protein] <=> 3-Oxodecanoyl-[acp] + CO2 + Acyl-carrier protein (R04960, EC 2.3.1.179). Catalysed by 3-oxoacyl-[acyl-carrier-protein] synthase II: fabF.
* Decanoyl-[acp] + Malonyl-[acyl-carrier protein] => 3-Oxododecanoyl-[acp]. Decanoyl-[acp] + Malonyl-[acyl-carrier protein] <=> 3-Oxododecanoyl-[acp] + CO2 + Acyl-carrier protein (R04963, EC 2.3.1.179). Catalysed by 3-oxoacyl-[acyl-carrier-protein] synthase II: fabF.
* Dodecanoyl-[acyl-carrier protein] + Malonyl-[acyl-carrier protein] => 3-Oxotetradecanoyl-[acp]. Dodecanoyl-[acyl-carrier protein] + Malonyl-[acyl-carrier protein] <=> 3-Oxotetradecanoyl-[acp] + CO2 + Acyl-carrier protein (R04726, EC 2.3.1.179). Catalysed by 3-oxoacyl-[acyl-carrier-protein] synthase II: fabF.
* Tetradecanoyl-[acp] + Malonyl-[acyl-carrier protein] => 3-Oxohexadecanoyl-[acp]. Tetradecanoyl-[acp] + Malonyl-[acyl-carrier protein] <=> 3-Oxohexadecanoyl-[acp] + CO2 + Acyl-carrier protein (R04968, EC 2.3.1.179). Catalysed by 3-oxoacyl-[acyl-carrier-protein] synthase II: fabF.
* Acetyl-CoA <=> Malonyl-CoA. ATP + Acetyl-CoA + HCO3- <=> ADP + Orthophosphate + Malonyl-CoA (R00742, EC 6.4.1.2). Catalysed by acetyl-CoA carboxylase, biotin carboxylase subunit: accC (ACJVDK_16120); acetyl-CoA carboxylase carboxyl transferase subunit beta: accD (ACJVDK_07610).
* Acyl-[acyl-carrier protein] + Malonyl-[acyl-carrier protein] => 3-Oxoacyl-[acyl-carrier protein]. Acyl-[acyl-carrier protein] + Malonyl-[acyl-carrier protein] <=> 3-Oxoacyl-[acyl-carrier protein] + CO2 + Acyl-carrier protein (R02768, EC 2.3.1.179). Catalysed by 3-oxoacyl-[acyl-carrier-protein] synthase II: fabF.
* Hexadecanoyl-[acp] + Malonyl-[acyl-carrier protein] => 3-Oxostearoyl-[acp]. Hexadecanoyl-[acp] + Malonyl-[acyl-carrier protein] <=> 3-Oxostearoyl-[acp] + Acyl-carrier protein + CO2 (R07762, EC 2.3.1.179). Catalysed by 3-oxoacyl-[acyl-carrier-protein] synthase II: fabF.

This pathway is Fatty acid biosynthesis - Pedobacter paludisoli MW01-1-1.
KEGG pathway pedm00061
Class: Metabolism > Lipid metabolism
